AMP biosynthesis via de novo pathway in Kribbella sindirgiensis

Class: Purine metabolism. Proteins placed by automatic annotation (unreviewed entries).

Sub-pathway: AMP from IMP
Step 1 of 2: adenylosuccinate synthase (EC 6.3.4.4). Genes: purA (E0H50_00985, A0A4R0JAY0)
  IMP + L-aspartate + GTP = N(6)-(1,2-dicarboxyethyl)-AMP + GDP + phosphate + 2 H(+) [RHEA:15753]
Step 2 of 2: adenylosuccinate lyase (EC 4.3.2.2). Genes: E0H50_00835 (A0A4R0JEX5)
  N(6)-(1,2-dicarboxyethyl)-AMP = fumarate + AMP [RHEA:16853]
  (2S)-2-[5-amino-1-(5-phospho-beta-D-ribosyl)imidazole-4-carboxamido]succinate = 5-amino-1-(5-phospho-beta-D-ribosyl)imidazole-4-carboxamide + fumarate [RHEA:23920]
